# Gpr37
Organism: Rattus norvegicus (translated from human by orthology)
Evidence: text mining, prediction, high-throughput screens or automatic expansion of pathway diagrams; not curated as such by hand
Identifier: Q9QYC6
Protein name: Prosaposin receptor GPR37

Text-mined or predicted regulation:
1. Transcription factors without a cited paper, each regulates transcription of Gpr37: A0A8I5ZMQ8, Foxa1, Gata2, Gata3, Hnf4a, Tfap2c [PAZAR, DoRothEA confidence D]; A6KID6, Ep300, Max, Taf1, Tbp [ENCODE-distal]; Egr1 [ENCODE-distal, PAZAR, DoRothEA confidence D]